A KEGG organism pathway
Organism: Nocardia farcinica IFM 10152 (Prokaryotes > Bacteria > Actinomycetota > Nocardia)
Genes are placed on KEGG's reference pathway by orthology. The organism may not use every step.

## Reactions
  L-Tyrosine <=> 3-(4-Hydroxyphenyl)pyruvate. L-Tyrosine + 2-Oxoglutarate <=> 3-(4-Hydroxyphenyl)pyruvate + L-Glutamate (R00734, EC 2.6.1.9). Catalysed by histidinol-phosphate aminotransferase: NFA_16320, hisC (NFA_18460), hisC2 (NFA_2290), NFA_55200.
  Prephenate => 3-(4-Hydroxyphenyl)pyruvate. Prephenate + NAD+ <=> 3-(4-Hydroxyphenyl)pyruvate + CO2 + NADH + H+ (R01728, EC 1.3.1.12). Catalysed by prephenate dehydrogenase: NFA_2360.

The pathway described above: Novobiocin biosynthesis - Nocardia farcinica IFM 10152
KEGG pathway nfa00401
Class: Metabolism > Biosynthesis of other secondary metabolites
